CTP biosynthesis via salvage pathway in Stemphylium lycopersici

Class: Pyrimidine metabolism. Proteins placed by automatic annotation (unreviewed entries).

Sub-pathway: CTP from cytidine
Step 1 of 3: uridine/cytidine kinase (EC 2.7.1.48). Genes: DDE83_006060 (A0A364N011)
  cytidine + ATP = CMP + ADP + H(+) [RHEA:24674]
  uridine + ATP = UMP + ADP + H(+) [RHEA:16825]
